L-leucine biosynthesis in Mycolicibacterium grossiae

Class: Amino-acid biosynthesis. Proteins placed by automatic annotation (unreviewed entries).

Sub-pathway: L-leucine from 3-methyl-2-oxobutanoate
Step 1 of 4: 2-isopropylmalate synthase (EC 2.3.3.13). Genes: leuA (BEL07_12010, A0A1E8Q4U1)
  3-methyl-2-oxobutanoate + acetyl-CoA + H2O = (2S)-2-isopropylmalate + CoA + H(+) [RHEA:21524]
Step 2 of 4: 3-isopropylmalate dehydratase (EC 4.2.1.33). Genes: leuD (BEL07_06005, A0A1E8Q9D7), leuC (BEL07_06000, A0A1E8Q9N3)
  (2R,3S)-3-isopropylmalate = (2S)-2-isopropylmalate [RHEA:32287]
Step 3 of 4: 3-isopropylmalate dehydrogenase (EC 1.1.1.85). Genes: leuB (BEL07_05950, A0A1E8Q8E4)
  (2R,3S)-3-isopropylmalate + NAD(+) = 4-methyl-2-oxopentanoate + CO2 + NADH [RHEA:32271]
Step 4 of 4: branched-chain-amino-acid transaminase (EC 2.6.1.42). Genes: BEL07_27795 (A0A1E8PW28)
  L-leucine + 2-oxoglutarate = 4-methyl-2-oxopentanoate + L-glutamate [RHEA:18321]
  L-isoleucine + 2-oxoglutarate = (S)-3-methyl-2-oxopentanoate + L-glutamate [RHEA:24801]
  L-valine + 2-oxoglutarate = 3-methyl-2-oxobutanoate + L-glutamate [RHEA:24813]
